A KEGG organism pathway
Organism: Streptomyces xanthophaeus (Prokaryotes > Bacteria > Actinomycetota > Streptomyces)
Projected from a reference pathway through KEGG orthologs, so not all of it need apply to this organism.

Reaction sequence 1
Step 1: L-Glutamate => L-Glutamyl-tRNA(Glu). tRNA(Glu) + L-Glutamate + ATP <=> L-Glutamyl-tRNA(Glu) + Diphosphate + AMP (R05578, EC 6.1.1.17). Catalysed by glutamyl-tRNA synthetase: gltX (KPP03845_105287).
Step 2: L-Glutamyl-tRNA(Glu) => (S)-4-Amino-5-oxopentanoate. L-Glutamyl-tRNA(Glu) + NADPH + H+ <=> (S)-4-Amino-5-oxopentanoate + tRNA(Glu) + NADP+ (R04109, EC 1.2.1.70). Catalysed by glutamyl-tRNA reductase: hemA (KPP03845_103443).
Step 3: (S)-4-Amino-5-oxopentanoate => 5-Aminolevulinate. 5-Aminolevulinate <=> (S)-4-Amino-5-oxopentanoate (R02272, EC 5.4.3.8). Catalysed by glutamate-1-semialdehyde 2,1-aminomutase: hemL (KPP03845_104349).
Step 4: 5-Aminolevulinate => Porphobilinogen. 2 5-Aminolevulinate <=> Porphobilinogen + 2 H2O (R00036, EC 4.2.1.24). Catalysed by porphobilinogen synthase: hemB (KPP03845_103440).
Step 5: Porphobilinogen => Hydroxymethylbilane. 4 Porphobilinogen + H2O <=> Hydroxymethylbilane + 4 Ammonia (R00084, EC 2.5.1.61). Catalysed by hydroxymethylbilane synthase: hemC_2 (KPP03845_107271), hemC_1 (KPP03845_103442).
Step 6: Hydroxymethylbilane => Uroporphyrinogen III. Hydroxymethylbilane <=> Uroporphyrinogen III + H2O (R03165, EC 4.2.1.75). Catalysed by uroporphyrinogen-III synthase: KPP03845_103081; uroporphyrinogen III methyltransferase / synthase: nasF (KPP03845_103441).
Step 7: Uroporphyrinogen III => Coproporphyrinogen III. Uroporphyrinogen III <=> Coproporphyrinogen III + 4 CO2 (R03197, EC 4.1.1.37). Catalysed by uroporphyrinogen decarboxylase: hemE (KPP03845_105690).
Step 8: Coproporphyrinogen III => Protoporphyrinogen IX. Coproporphyrinogen III + 2 S-Adenosyl-L-methionine <=> Protoporphyrinogen IX + 2 CO2 + 2 L-Methionine + 2 5'-Deoxyadenosine (R06895, EC 1.3.98.3). Catalysed by oxygen-independent coproporphyrinogen III oxidase: hemN_2 (KPP03845_106511).
Step 9: Protoporphyrinogen IX => Protoporphyrin. Protoporphyrinogen IX + 3 Oxygen <=> Protoporphyrin + 3 Hydrogen peroxide (R03222, EC 1.3.3.4). Catalysed by protoporphyrinogen/coproporphyrinogen III oxidase: hemY_1 (KPP03845_104943), hemY_2 (KPP03845_105694). Alternatively: Protoporphyrinogen IX + 3 Quinone <=> Protoporphyrin + 3 Hydroquinone (R09489, EC 1.3.5.3). Catalysed by menaquinone-dependent protoporphyrinogen oxidase: KPP03845_101103.
Step 10: Protoporphyrin => Heme. Protoporphyrin + Fe2+ <=> Heme + 2 H+ (R00310, EC 4.98.1.1). Catalysed by protoporphyrin/coproporphyrin ferrochelatase: hemH (KPP03845_105584).

Reaction sequence 2
Step 1: Cob(II)yrinate a,c diamide => Adenosyl cobyrinate a,c diamide. 2 ATP + 2 Cob(II)yrinate a,c diamide + [Reduced NADPH---hemoprotein reductase] <=> 2 Triphosphate + 2 Adenosyl cobyrinate a,c diamide + [Oxidized NADPH---hemoprotein reductase] (R12184, EC 2.5.1.17). Catalysed by cob(I)alamin adenosyltransferase: KPP03845_105117; cob(I)alamin adenosyltransferase: cobO (KPP03845_102099).
Step 2: Adenosyl cobyrinate a,c diamide => Adenosyl cobyrinate hexaamide. Adenosyl cobyrinate a,c diamide + 4 L-Glutamine + 4 ATP + 4 H2O <=> Adenosyl cobyrinate hexaamide + 4 L-Glutamate + 4 Orthophosphate + 4 ADP (R05225, EC 6.3.5.10). Catalysed by adenosylcobyric acid synthase: cobQ_2 (KPP03845_102097).
Step 3: Adenosyl cobyrinate hexaamide => Adenosyl cobinamide. ATP + Adenosyl cobyrinate hexaamide + (R)-1-Aminopropan-2-ol <=> ADP + Orthophosphate + Adenosyl cobinamide (R07302, EC 6.3.1.10). Catalysed by adenosylcobinamide-phosphate synthase: cobD (KPP03845_102096).
Step 4: Adenosyl cobinamide => Adenosyl cobinamide phosphate. Adenosyl cobinamide + ATP <=> Adenosyl cobinamide phosphate + ADP (R05221, EC 2.7.1.156). Catalysed by adenosylcobinamide kinase / adenosylcobinamide-phosphate guanylyltransferase: cobU (KPP03845_102415). Alternatively: Adenosyl cobinamide + GTP <=> Adenosyl cobinamide phosphate + GDP (R06558, EC 2.7.1.156). Catalysed by adenosylcobinamide kinase / adenosylcobinamide-phosphate guanylyltransferase: cobU.
  Alternative to steps 3-4: Adenosyl cobyrinate hexaamide => Adenosyl cobinamide phosphate. Adenosyl cobyrinate hexaamide + D-1-Aminopropan-2-ol O-phosphate + ATP <=> Adenosyl cobinamide phosphate + ADP + Orthophosphate (R06529, EC 6.3.1.10). Catalysed by adenosylcobinamide-phosphate synthase: cobD.
Step 5: Adenosyl cobinamide phosphate => Adenosine-GDP-cobinamide. Adenosyl cobinamide phosphate + GTP <=> Adenosine-GDP-cobinamide + Diphosphate (R05222, EC 2.7.7.62). Catalysed by adenosylcobinamide kinase / adenosylcobinamide-phosphate guanylyltransferase: cobU.
Step 6: New starting compound: Dimethylbenzimidazole => N1-(5-Phospho-alpha-D-ribosyl)-5,6-dimethylbenzimidazole. Nicotinate D-ribonucleotide + Dimethylbenzimidazole <=> Nicotinate + N1-(5-Phospho-alpha-D-ribosyl)-5,6-dimethylbenzimidazole + H+ (R04148, EC 2.4.2.21). Catalysed by nicotinate-nucleotide--dimethylbenzimidazole phosphoribosyltransferase: cobT_1 (KPP03845_101797), cobT_2 (KPP03845_102416).
Step 7: N1-(5-Phospho-alpha-D-ribosyl)-5,6-dimethylbenzimidazole => alpha-Ribazole. N1-(5-Phospho-alpha-D-ribosyl)-5,6-dimethylbenzimidazole + H2O <=> alpha-Ribazole + Orthophosphate (R04594, EC 3.1.3.73). Catalysed by ribonuclease H / adenosylcobalamin/alpha-ribazole phosphatase: KPP03845_102521.
Step 8: Adenosine-GDP-cobinamide + alpha-Ribazole => Cobamide coenzyme. Cobamide coenzyme + GMP <=> Adenosine-GDP-cobinamide + alpha-Ribazole (R05223, EC 2.7.8.26). Catalysed by adenosylcobinamide-GDP ribazoletransferase: cobV (KPP03845_102408).

Reaction sequence 3
Step 1: L-Glutamyl-tRNA(Glu) => (S)-4-Amino-5-oxopentanoate. Reaction R04109 (hemA), as in step 2 of reaction sequence 1.
Step 2: (S)-4-Amino-5-oxopentanoate => 5-Aminolevulinate. Reaction R02272 (hemL), as in step 3 of reaction sequence 1.
Step 3: 5-Aminolevulinate => Porphobilinogen. Reaction R00036 (hemB), as in step 4 of reaction sequence 1.
Step 4: Porphobilinogen => Hydroxymethylbilane. Reaction R00084 (hemC_2, hemC_1), as in step 5 of reaction sequence 1.
Step 5: Hydroxymethylbilane => Uroporphyrinogen III. Reaction R03165 (KPP03845_103081, nasF), as in step 6 of reaction sequence 1.
Step 6: Uroporphyrinogen III => Coproporphyrinogen III. Reaction R03197 (hemE), as in step 7 of reaction sequence 1.
Step 7: Coproporphyrinogen III => Coproporphyrin III. Coproporphyrinogen III + 3 Oxygen <=> Coproporphyrin III + 3 Hydrogen peroxide (R04178, EC 1.3.3.15). Catalysed by protoporphyrinogen/coproporphyrinogen III oxidase: hemY_1, hemY_2.
Step 8: Coproporphyrin III => Fe-coproporphyrin III. Fe-coproporphyrin III + 2 H+ <=> Coproporphyrin III + Fe2+ (R11329, EC 4.99.1.9). Catalysed by protoporphyrin/coproporphyrin ferrochelatase: hemH.
Step 9: Fe-coproporphyrin III => Heme. Fe-coproporphyrin III + 2 Hydrogen peroxide <=> Heme + 2 CO2 + 4 H2O (R11522, EC 1.3.98.5). Catalysed by hydrogen peroxide-dependent heme synthase: KPP03845_105695.

Reaction sequence 4
Step 1: L-Glutamyl-tRNA(Glu) => (S)-4-Amino-5-oxopentanoate. Reaction R04109 (hemA), as in step 2 of reaction sequence 1.
Step 2: (S)-4-Amino-5-oxopentanoate => 5-Aminolevulinate. Reaction R02272 (hemL), as in step 3 of reaction sequence 1.
Step 3: 5-Aminolevulinate => Porphobilinogen. Reaction R00036 (hemB), as in step 4 of reaction sequence 1.
Step 4: Porphobilinogen => Hydroxymethylbilane. Reaction R00084 (hemC_2, hemC_1), as in step 5 of reaction sequence 1.
Step 5: Hydroxymethylbilane => Uroporphyrinogen III. Reaction R03165 (KPP03845_103081, nasF), as in step 6 of reaction sequence 1.
Step 6: Uroporphyrinogen III => Precorrin 2. 2 S-Adenosyl-L-methionine + Uroporphyrinogen III <=> 2 S-Adenosyl-L-homocysteine + Precorrin 2 (R03194, EC 2.1.1.107). Catalysed by uroporphyrin-III C-methyltransferase / precorrin-2 dehydrogenase / sirohydrochlorin ferrochelatase: cysG (KPP03845_101796); uroporphyrinogen III methyltransferase / synthase: nasF.
Step 7: Precorrin 2 => Sirohydrochlorin. Precorrin 2 + NAD+ <=> Sirohydrochlorin + NADH + H+ (R03947, EC 1.3.1.76). Catalysed by uroporphyrin-III C-methyltransferase / precorrin-2 dehydrogenase / sirohydrochlorin ferrochelatase: cysG.
Step 8: Sirohydrochlorin => Siroheme. Siroheme + 2 H+ <=> Fe2+ + Sirohydrochlorin (R02864, EC 4.99.1.4). Catalysed by uroporphyrin-III C-methyltransferase / precorrin-2 dehydrogenase / sirohydrochlorin ferrochelatase: cysG.

Reaction sequence 5
Step 1: Uroporphyrinogen III => Precorrin 2. Reaction R03194 (cysG, nasF), as in step 6 of reaction sequence 4.
Step 2: Precorrin 2 => Precorrin 3A. S-Adenosyl-L-methionine + Precorrin 2 <=> S-Adenosyl-L-homocysteine + Precorrin 3A + H+ (R03948, EC 2.1.1.130). Catalysed by precorrin-2 C20-methyltransferase / precorrin-3B C17-methyltransferase: cobIJ (KPP03845_105799).
Step 3: Precorrin 3A => Precorrin 3B. Precorrin 3A + Oxygen + NADH + H+ <=> Precorrin 3B + NAD+ + H2O (R05217, EC 1.14.13.83). Catalysed by precorrin-3B synthase: KPP03845_105797.
Step 4: Precorrin 3B => Precorrin 4. S-Adenosyl-L-methionine + Precorrin 3B <=> S-Adenosyl-L-homocysteine + Precorrin 4 (R05180, EC 2.1.1.131). Catalysed by precorrin-2 C20-methyltransferase / precorrin-3B C17-methyltransferase: cobIJ.
Step 5: Precorrin 4 => Precorrin 5. S-Adenosyl-L-methionine + Precorrin 4 <=> S-Adenosyl-L-homocysteine + Precorrin 5 (R05181, EC 2.1.1.133). Catalysed by precorrin-4/cobalt-precorrin-4 C11-methyltransferase: cobM (KPP03845_105802).
Step 6: Precorrin 5 => Precorrin 6X. Precorrin 6X + Acetate + S-Adenosyl-L-homocysteine <=> Precorrin 5 + S-Adenosyl-L-methionine + H2O (R05219, EC 2.1.1.152). Catalysed by precorrin-6A synthase: KPP03845_106183.
Step 7: Precorrin 6X => Precorrin 6Y. Precorrin 6Y + NADP+ <=> Precorrin 6X + NADPH + H+ (R05150, EC 1.3.1.54). Catalysed by precorrin-6A/cobalt-precorrin-6A reductase: cobK (KPP03845_105801).
Step 8: Precorrin 6Y => Precorrin 8X. 2 S-Adenosyl-L-methionine + Precorrin 6Y <=> 2 S-Adenosyl-L-homocysteine + Precorrin 8X + CO2 (R05149, EC 2.1.1.132). Catalysed by precorrin-6B C5,15-methyltransferase / cobalt-precorrin-6B C5,C15-methyltransferase: cbiET (KPP03845_101798), cobL (KPP03845_105803).
Step 9: Precorrin 8X <=> Hydrogenobyrinate (R05177, EC 5.4.99.61). Catalysed by precorrin-8X/cobalt-precorrin-8 methylmutase: cobH (KPP03845_105798).
Step 10: Hydrogenobyrinate => Hydrogenobyrinate a,c diamide. Hydrogenobyrinate + 2 L-Glutamine + 2 ATP + 2 H2O <=> Hydrogenobyrinate a,c diamide + 2 Orthophosphate + 2 L-Glutamate + 2 ADP (R05224, EC 6.3.5.9). Catalysed by cobyrinic acid a,c-diamide synthase: cobB_3 (KPP03845_102100).
Step 11: Hydrogenobyrinate a,c diamide => Cob(II)yrinate a,c diamide. Hydrogenobyrinate a,c diamide + Cobalt ion + ATP + H2O <=> Cob(II)yrinate a,c diamide + Orthophosphate + ADP + H+ (R05227, EC 6.6.1.2). Catalysed by cobaltochelatase CobN: cobN (KPP03845_105796).

Further reactions
  Cobalt-sirohydrochlorin => Cobalt-factor III. Cobalt-sirohydrochlorin + S-Adenosyl-L-methionine <=> Cobalt-factor III + S-Adenosyl-L-homocysteine (R05808, EC 2.1.1.151). Catalysed by precorrin-2 C20-methyltransferase / precorrin-3B C17-methyltransferase: cobIJ.
  Cobalt-precorrin 4 => Cobalt-precorrin 5A. Cobalt-precorrin 4 + S-Adenosyl-L-methionine <=> Cobalt-precorrin 5A + S-Adenosyl-L-homocysteine (R05810, EC 2.1.1.271). Catalysed by precorrin-4/cobalt-precorrin-4 C11-methyltransferase: cobM.
  Cobalt-precorrin 6 => Cobalt-dihydro-precorrin 6. Cobalt-precorrin 6 + NADH + H+ <=> Cobalt-dihydro-precorrin 6 + NAD+ (R05812, EC 1.3.1.106). Catalysed by precorrin-6A/cobalt-precorrin-6A reductase: cobK.
  Cobalt-dihydro-precorrin 6 => Cobalt-precorrin 7. Cobalt-dihydro-precorrin 6 + S-Adenosyl-L-methionine <=> Cobalt-precorrin 7 + S-Adenosyl-L-homocysteine + CO2 (R07774, EC 2.1.1.196). Catalysed by precorrin-6B C5,15-methyltransferase / cobalt-precorrin-6B C5,C15-methyltransferase: cbiET, cobL.
  Cobalt-precorrin 7 => Cobalt-precorrin 8. Cobalt-precorrin 7 + S-Adenosyl-L-methionine <=> Cobalt-precorrin 8 + S-Adenosyl-L-homocysteine (R07775, EC 2.1.1.289). Catalysed by precorrin-6B C5,15-methyltransferase / cobalt-precorrin-6B C5,C15-methyltransferase: cbiET, cobL.
  Cobalt-precorrin 8 <=> Cobyrinate (R05814, EC 5.4.99.60). Catalysed by precorrin-8X/cobalt-precorrin-8 methylmutase: cobH.
  Cobyrinate => Cob(II)yrinate a,c diamide. Cobyrinate + 2 L-Glutamine + 2 ATP + 2 H2O <=> Cob(II)yrinate a,c diamide + 2 L-Glutamate + 2 ADP + 2 Orthophosphate (R05815, EC 6.3.5.11). Catalysed by cobyrinic acid a,c-diamide synthase: cobB_3.
  Fe-coproporphyrin III => Heme. Fe-coproporphyrin III + 2 S-Adenosyl-L-methionine <=> Heme + 2 CO2 + 2 5'-Deoxyadenosine + 2 L-Methionine (R12002, EC 1.3.98.6). Catalysed by AdoMet-dependent heme synthase: mftC (KPP03845_104944).
  Cob(I)yrinate a,c diamide => Adenosyl cobyrinate a,c diamide. Cob(I)yrinate a,c diamide + ATP <=> Adenosyl cobyrinate a,c diamide + Triphosphate (R05220, EC 2.5.1.17). Catalysed by cob(I)alamin adenosyltransferase: KPP03845_105117; cob(I)alamin adenosyltransferase: cobO.
  Uroporphyrinogen I => Coproporphyrinogen I. Uroporphyrinogen I <=> Coproporphyrinogen I + 4 CO2 (R04972, EC 4.1.1.37). Catalysed by uroporphyrinogen decarboxylase: hemE.
  Protoporphyrin => Magnesium protoporphyrin. ATP + Protoporphyrin + Magnesium cation + H2O <=> ADP + Orthophosphate + Magnesium protoporphyrin + 2 H+ (R03877, EC 6.6.1.1). Catalysed by magnesium chelatase subunit D: KPP03845_102098.
  Fe2+ => Fe3+. Oxygen + 4 Fe2+ + 4 H+ <=> 4 Fe3+ + 2 H2O (R00078, EC 1.16.3.1). Catalysed by bacterioferritin: bfr (KPP03845_102361).
  Biliverdin => Bilirubin. Bilirubin + Oxidised coenzyme F420-(gamma-Glu)n <=> Biliverdin + Reduced coenzyme F420-(gamma-Glu)n (R12481, EC 1.3.98.-). Catalysed by F420H(2)-dependent biliverdin reductase: KPP03845_103698.
  Heme => Heme O. Heme + H2O + trans,trans-Farnesyl diphosphate <=> Heme O + Diphosphate (R07411, EC 2.5.1.141). Catalysed by heme o synthase: ctaB (KPP03845_102145).
  Heme O => Heme A. Heme O + H2O + 2 Acceptor <=> Heme A + 2 Reduced acceptor (R07412, EC 1.17.99.9). Catalysed by heme a synthase: ctaA_1 (KPP03845_101343), ctaA_2 (KPP03845_102142).
  Heme => Biliverdin + Fe2+. Heme + 6 Reduced ferredoxin + 3 Oxygen + 6 H+ <=> Biliverdin + Fe2+ + CO + 6 Oxidized ferredoxin + 3 H2O (R11579, EC 1.14.15.20). Catalysed by heme oxygenase (biliverdin-producing, ferredoxin): pbsA1 (KPP03845_102499).
  Cob(I)alamin => Cobamide coenzyme. ATP + Cob(I)alamin <=> Triphosphate + Cobamide coenzyme (R01492, EC 2.5.1.17). Catalysed by cob(I)alamin adenosyltransferase: KPP03845_105117; cob(I)alamin adenosyltransferase: cobO.
  Cobinamide => Adenosyl cobinamide. ATP + Cobinamide <=> Triphosphate + Adenosyl cobinamide (R07268, EC 2.5.1.17). Catalysed by cob(I)alamin adenosyltransferase: KPP03845_105117; cob(I)alamin adenosyltransferase: cobO.

Name of this pathway: Porphyrin metabolism - Streptomyces xanthophaeus
KEGG pathway sxt00860
Class: Metabolism > Metabolism of cofactors and vitamins

Modules complete in this genome
  Heme biosynthesis, plants and bacteria, glutamate => heme (M00121)
  Cobalamin biosynthesis, cobyrinate a,c-diamide => cobalamin (M00122)
  Siroheme biosynthesis, glutamyl-tRNA => siroheme (M00846)
  Heme biosynthesis, bacteria, glutamyl-tRNA => coproporphyrin III => heme (M00926)
